Organism: Homo sapiens

Components:
1. CPEB4 (Cytoplasmic polyadenylation element-binding protein 4, UniProt Q17RY0)
2. SYDE1 (Rho GTPase-activating protein SYDE1, UniProt Q6ZW31)
3. AJUBA (LIM domain-containing protein ajuba, UniProt Q96IF1)
4. ZNF576 (Zinc finger protein 576, UniProt Q9H609)

Evidence: machine learning method evidence used in automatic assertion (ECO:0008004)

Complex: Predicted complex AJUBA-CPEB4-SYDE1-ZNF576
Complex Portal accession: CPX-26200